EMBL GEMs Auraticoccus monumenti MON 2 2: Murein Recycling
Organism: Auraticoccus monumenti MON 2 2
25 reactions and 18 genes.
The model file names no subsystems; reactions are grouped by the subsystem or pathway that their identifiers have in BiGG, VMH, KEGG or MetaCyc, so a group may be only a fragment of its pathway.

1. Murein D,D-endopeptidase (murein4px4p) (periplasm)
   H2O + Two disacharide linked murein units, tetrapeptide corsslinked tetrapeptide (A2pm->D-ala) (middle of chain) => Two linked disacharide tetrapeptide murein units (uncrosslinked, middle of chain)  (periplasm)
   Genes: WP_090589620.1

2. Murein lytic transglycosylase (murein4p4p) (periplasm)
   Two linked disacharide tetrapeptide murein units (uncrosslinked, middle of chain) => 2 N-Acetyl-D-glucosamine(anhydrous)N-Acetylmuramyl-tetrapeptide  (periplasm)

3. N-Acetyl-D-glucosamine(anhydrous)N-Acetylmuramyl-tetrapeptide amidase (periplasm)
   N-Acetyl-D-glucosamine(anhydrous)N-Acetylmuramyl-tetrapeptide + H2O => L-alanine-D-glutamate-meso-2,6-diaminoheptanedioate-D-alanine + N-Acetyl-D-glucosamine(anhydrous)N-Acetylmuramic acid  (periplasm)
   Genes: WP_090592739.1

4. Tetrapeptide L,D-carboxypeptidase (periplasm)
   L-alanine-D-glutamate-meso-2,6-diaminoheptanedioate-D-alanine + H2O => L-alanine-D-glutamate-meso-2,6-diaminoheptanedioate + D-Alanine  (periplasm)

5. Tripeptide (LalaDgluMdap) transport via ABC system (periplasm)
   ATP [cytosol] + H2O [cytosol] + L-alanine-D-glutamate-meso-2,6-diaminoheptanedioate [periplasm] => L-alanine-D-glutamate-meso-2,6-diaminoheptanedioate [cytosol] + ADP [cytosol] + H+ [cytosol] + Phosphate [cytosol]
   Genes: WP_090592978.1 and WP_090592980.1 and WP_090594066.1 and WP_090594070.1 and WP_090596580.1

6. UDP-N-acetylmuramate:L-alanyl-gamma-D-glutamyl-meso-diaminopimelate ligase
   L-alanine-D-glutamate-meso-2,6-diaminoheptanedioate + ATP + UDP-N-acetylmuramate => ADP + H+ + Phosphate + UDP-N-acetylmuramoyl-L-alanyl-D-gamma-glutamyl-meso-2,6-diaminopimelate  (cytosol)

7. GlcNAc-anhMurNAc transport in via proton symport (periplasm)
   N-Acetyl-D-glucosamine(anhydrous)N-Acetylmuramic acid [periplasm] + H+ [periplasm] => N-Acetyl-D-glucosamine(anhydrous)N-Acetylmuramic acid [cytosol] + H+ [cytosol]
   Genes: WP_090592854.1

8. N-Acetyl-D-glucosamine(anhydrous)N-Acetylmuramyl beta -1,4-N-acetylglucosaminidase
   N-Acetyl-D-glucosamine(anhydrous)N-Acetylmuramic acid + H2O => N-Acetyl-D-glucosamine + 1,6-anhydrous-N-Acetylmuramate  (cytosol)
   Genes: WP_090591483.1 or WP_090591697.1 or WP_090596093.1 or WP_090596410.1

9. N-acetylglucosamine kinase, EC 2.7.1.59
   N-Acetyl-D-glucosamine + ATP => N-Acetyl-D-glucosamine 6-phosphate + ADP + H+  (cytosol)

10. 1,6-anhydrous-N-Acetylmuramate kinase
   1,6-anhydrous-N-Acetylmuramate + ATP + H2O => N-acetylmuramate 6-phosphate + ADP + H+  (cytosol)

11. GlcNAc-anhMurNAc tetrapeptide transport in via proton symport (periplasm)
   N-Acetyl-D-glucosamine(anhydrous)N-Acetylmuramyl-tetrapeptide [periplasm] + H+ [periplasm] => N-Acetyl-D-glucosamine(anhydrous)N-Acetylmuramyl-tetrapeptide [cytosol] + H+ [cytosol]
   Genes: WP_090592854.1

12. N-Acetyl-D-glucosamine(anhydrous)N-Acetylmuramyl-tetrapeptide amidase
   N-Acetyl-D-glucosamine(anhydrous)N-Acetylmuramyl-tetrapeptide + H2O => L-alanine-D-glutamate-meso-2,6-diaminoheptanedioate-D-alanine + N-Acetyl-D-glucosamine(anhydrous)N-Acetylmuramic acid  (cytosol)
   Genes: WP_090592739.1

13. Tetrapeptide L,D-carboxypeptidase
   L-alanine-D-glutamate-meso-2,6-diaminoheptanedioate-D-alanine + H2O => L-alanine-D-glutamate-meso-2,6-diaminoheptanedioate + D-Alanine  (cytosol)
   Genes: WP_090591743.1

14. N-Acetyl-D-glucosamine(anhydrous)N-Acetylmuramyl-tetrapeptide L,D-carboxypeptidase
   N-Acetyl-D-glucosamine(anhydrous)N-Acetylmuramyl-tetrapeptide + H2O => D-Alanine + N-Acetyl-D-glucosamine(anhydrous)N-Acetylmuramyl-tripeptide  (cytosol)
   Genes: WP_090591743.1

15. N-Acetyl-D-glucosamine(anhydrous)N-Acetylmuramyl-tripeptide amidase
   N-Acetyl-D-glucosamine(anhydrous)N-Acetylmuramyl-tripeptide + H2O => L-alanine-D-glutamate-meso-2,6-diaminoheptanedioate + N-Acetyl-D-glucosamine(anhydrous)N-Acetylmuramic acid  (cytosol)
   Genes: WP_090592739.1

16. N-Acetyl-D-glucosamine(anhydrous)N-Acetylmuramyl-tripeptide beta -1,4-N-acetylglucosaminidase
   N-Acetyl-D-glucosamine(anhydrous)N-Acetylmuramyl-tripeptide + H2O => N-Acetyl-D-glucosamine + 1,6-anhydrous-N-Acetylmuramyl-tripeptide  (cytosol)
   Genes: WP_090591483.1 or WP_090591697.1 or WP_090596093.1 or WP_090596410.1

17. Anhydrous-N-Acetylmuramyl-tripeptide amidase
   1,6-anhydrous-N-Acetylmuramyl-tripeptide + H2O => L-alanine-D-glutamate-meso-2,6-diaminoheptanedioate + 1,6-anhydrous-N-Acetylmuramate  (cytosol)
   Genes: WP_090592739.1

18. N-Acetyl-D-glucosamine(anhydrous)N-Acetylmuramyl-tetrapeptide beta -1,4-N-acetylglucosaminidase
   N-Acetyl-D-glucosamine(anhydrous)N-Acetylmuramyl-tetrapeptide + H2O => N-Acetyl-D-glucosamine + 1,6-anhydrous-N-Acetylmuramyl-tetrapeptide  (cytosol)
   Genes: WP_090591483.1 or WP_090591697.1 or WP_090596093.1 or WP_090596410.1

19. Anhydrous-N-Acetylmuramyl-tetrapeptide amidase
   1,6-anhydrous-N-Acetylmuramyl-tetrapeptide + H2O => L-alanine-D-glutamate-meso-2,6-diaminoheptanedioate-D-alanine + 1,6-anhydrous-N-Acetylmuramate  (cytosol)
   Genes: WP_090592739.1

20. Anhydrous-N-Acetylmuramyl-tetrapeptide L,D-carboxypeptidase
   1,6-anhydrous-N-Acetylmuramyl-tetrapeptide + H2O => D-Alanine + 1,6-anhydrous-N-Acetylmuramyl-tripeptide  (cytosol)
   Genes: WP_090591743.1

21. Murein D,D-endopeptidase (murein5px4p) (periplasm)
   H2O + Two disacharide linked murein units, pentapeptide crosslinked tetrapeptide (A2pm->D-ala) (middle of chain) => Two linked disacharide pentapeptide and tetrapeptide murein units (uncrosslinked, middle of chain)  (periplasm)
   Genes: WP_090589620.1

22. Murein L,D-endopeptidase (murein5px3p) (periplasm)
   H2O + Two disacharide linked murein units, pentapeptide corsslinked tripeptide (A2pm->A2pm) (middle of chain) => Two linked disacharide pentapeptide and tripeptide murein units (uncrosslinked, middle of chain)  (periplasm)
   Genes: WP_090590504.1 or WP_090592447.1 or WP_090592579.1 or WP_090594254.1 or WP_090595311.1

23. Murein lytic transglycosylase (murein4p3p) (periplasm)
   Two linked disacharide tetrapeptide and tripeptide murein units (uncrosslinked, middle of chain) => N-Acetyl-D-glucosamine(anhydrous)N-Acetylmuramyl-tripeptide + N-Acetyl-D-glucosamine(anhydrous)N-Acetylmuramyl-tetrapeptide  (periplasm)

24. N-Acetyl-D-glucosamine(anhydrous)N-Acetylmuramyl-tripeptide amidase (periplasm)
   N-Acetyl-D-glucosamine(anhydrous)N-Acetylmuramyl-tripeptide + H2O => L-alanine-D-glutamate-meso-2,6-diaminoheptanedioate + N-Acetyl-D-glucosamine(anhydrous)N-Acetylmuramic acid  (periplasm)
   Genes: WP_090592739.1

25. GlcNAc-anhMurNAc tripeptide transport in via proton symport (periplasm)
   N-Acetyl-D-glucosamine(anhydrous)N-Acetylmuramyl-tripeptide [periplasm] + H+ [periplasm] => N-Acetyl-D-glucosamine(anhydrous)N-Acetylmuramyl-tripeptide [cytosol] + H+ [cytosol]
   Genes: WP_090592854.1